Organism: Zea mays
Source: MapMan bin assignment (MapMan store resource 537)

Genes assigned to this bin (1):
- LOC100381612 (uncharacterized LOC100381612)

MapMan bin: DNA damage response > homologous recombination repair (HR) > Smc5-Smc6 complex > NSE2-SMC5-SMC6 subcomplex > component SMC5
Identifier: 14.3.4.1.1
Parent bin: DNA damage response > homologous recombination repair (HR) > Smc5-Smc6 complex > NSE2-SMC5-SMC6 subcomplex
